Beta-ketoadipate pathway in Pseudomonas azotoformans

Class: Aromatic compound metabolism. Proteins placed by automatic annotation (unreviewed entries).

Sub-pathway: 5-oxo-4,5-dihydro-2-furylacetate from catechol
Step 1 of 3: catechol 1,2-dioxygenase (EC 1.13.11.1). Genes: BLL37_00170 (A0A1V2JRP8)
  catechol + O2 = cis,cis-muconate + 2 H(+) [RHEA:23852]
Step 3 of 3: muconolactone Delta-isomerase (EC 5.3.3.4). Genes: BLL37_00165 (A0A1V2JRK3)
  (S)-muconolactone = (4,5-dihydro-5-oxofuran-2-yl)-acetate [RHEA:12348]

Sub-pathway: acetyl-CoA and succinyl-CoA from 3-oxoadipate
Step 1 of 2: 3-oxoadipate CoA-transferase (EC 2.8.3.6). Genes: BLL37_07000 (A0A1V2JMI0), BLL37_07005 (A0A1V2JMQ6), BLL37_09415 (A0A1V2JNN6), BLL37_09420 (A0A1V2JNY7)
  3-oxoadipate + succinyl-CoA = 3-oxoadipyl-CoA + succinate [RHEA:12048]
